Bmp2
Organism: Mus musculus (translated from human by orthology)
Evidence: text mining, prediction, high-throughput screens or automatic expansion of pathway diagrams; not curated as such by hand
Identifier: P21274
Protein name: Bone morphogenetic protein 2

Text-mined or predicted regulation:
- Smad1 (SMAD family member 1) induces transcription of Bmp2 [ExTRI; PMID 11585340, 11786386, 14551209, 19836350, 21471203, 22072987]
- Mef2c induces transcription of Bmp2 [ExTRI, GEREDB; PMID 20412016, 23314833, 23632743, 24866243]
- Dlx3 (Homeobox protein DLX-3) induces transcription of Bmp2 [ExTRI; PMID 11788714, 21503878, 24647893]
- Tbx5 (T-box transcription factor TBX5) induces transcription of Bmp2 [ExTRI; PMID 10814523, 23632743, 24866243]
- Dlx5 (Homeobox protein DLX-5) induces transcription of Bmp2 [ExTRI; PMID 12815054, 19836350]
- Fos (Protein c-Fos) induces transcription of Bmp2 [ExTRI, GEREDB; PMID 18495116, 19009553]
- Gata4 (Transcription factor GATA-4) induces transcription of Bmp2 [ExTRI; PMID 23632743, 24866243]
- Jun (Transcription factor Jun) induces transcription of Bmp2 [ExTRI, GEREDB; PMID 18495116, 19009553]
- Aire (Autoimmune regulator) induces transcription of Bmp2 [ExTRI; PMID 23850677]
- Barx1 (Homeobox protein BarH-like 1) induces transcription of Bmp2 [ExTRI; PMID 18407260]
- Esr2 (Estrogen receptor beta) induces transcription of Bmp2 [ExTRI; PMID 12511606]
- Foxa1 (Hepatocyte nuclear factor 3-alpha) induces transcription of Bmp2 [GEREDB, PAZAR, DoRothEA confidence D; PMID 17513867]
- Foxl1 (Forkhead box protein L1) induces transcription of Bmp2 [ExTRI; PMID 9203584]
- Gata3 (Trans-acting T-cell-specific transcription factor GATA-3) induces transcription of Bmp2 [ExTRI; PMID 19924793]
- Gata6 (Transcription factor GATA-6) induces transcription of Bmp2 [ExTRI; PMID 22855527]
- Hand2 (Heart- and neural crest derivatives-expressed protein 2) induces transcription of Bmp2 [ExTRI; PMID 18407260]
- Hbp1 induces transcription of Bmp2 [ExTRI; PMID 23928875]
- Hnf4a (Hepatocyte nuclear factor 4-alpha) induces transcription of Bmp2 [ExTRI, PAZAR, DoRothEA confidence D; PMID 23032104]
- Hoxc8 (Homeobox protein Hox-C8) induces transcription of Bmp2 [ExTRI; PMID 19214787]
- Hoxd13 (Homeobox protein Hox-D13) induces transcription of Bmp2 [ExTRI; PMID 18407260]
- Id3 (DNA-binding protein inhibitor ID-3) induces transcription of Bmp2 [ExTRI; PMID 21056086]
- Mef2a (Myocyte-specific enhancer factor 2A) induces transcription of Bmp2 [ExTRI, GEREDB; PMID 12663654]
- Nkx2-5 (Homeobox protein Nkx-2.5) induces transcription of Bmp2 [ExTRI; PMID 24866243]
- Nr2f2 (COUP transcription factor 2) induces transcription of Bmp2 [ExTRI; PMID 22493443]
- Rbpj (Recombining binding protein suppressor of hairless) induces transcription of Bmp2 [ExTRI; PMID 21471203]
- Smad9 (SMAD family member 9) induces transcription of Bmp2 [ExTRI; PMID 17293449]
- Sp7 (Transcription factor Sp7) induces transcription of Bmp2 [ExTRI; PMID 19836350]
- Tp53 (Cellular tumor antigen p53) induces transcription of Bmp2 [GEREDB, PAZAR, DoRothEA confidence D; PMID 15994055]
- Vdr (Vitamin D3 receptor) induces transcription of Bmp2 [ExTRI; PMID 23620751]
- Zbtb16 induces transcription of Bmp2 [ExTRI; PMID 9582307]
- Znf354c (Zinc finger protein 354C) induces transcription of Bmp2 [ExTRI; PMID 16880529]
- Transcription factors without a cited paper, each regulates transcription of Bmp2: Cebpa, Ctcf, Gata2, Mitf, Prdm14, Sox2, Stat1, Tfap2c [PAZAR, DoRothEA confidence D]; Eomes [ReMap, DoRothEA confidence D]